Pathway: Arginine and proline metabolism - Eremothecium cymbalariae
KEGG pathway erc00330
Organism: Eremothecium cymbalariae (Eukaryotes > Fungi > Ascomycetes > Saccharomycetes)
Genes are placed on KEGG's reference pathway by orthology. The organism may not use every step.
Only part of this genome's gene assignments is listed here.
Class: Metabolism > Amino acid metabolism

## Proline metabolism (module M00972, complete in this genome)
1) L-Ornithine <=> L-Glutamate 5-semialdehyde. L-Ornithine + 2-Oxoglutarate <=> L-Glutamate 5-semialdehyde + L-Glutamate (R00667, EC 2.6.1.13). Catalysed by ornithine--oxo-acid transaminase: Ecym_1164.
2) L-Glutamate 5-semialdehyde <=> (S)-1-Pyrroline-5-carboxylate. L-Glutamate 5-semialdehyde <=> (S)-1-Pyrroline-5-carboxylate + H2O (R03314). Non-enzymatic.
3) (S)-1-Pyrroline-5-carboxylate <=> L-Proline. L-Proline + NAD+ <=> (S)-1-Pyrroline-5-carboxylate + NADH + H+ (R01248, EC 1.5.1.2). Catalysed by pyrroline-5-carboxylate reductase: Ecym_7197. Alternatively: L-Proline + NADP+ <=> (S)-1-Pyrroline-5-carboxylate + NADPH + H+ (R01251, EC 1.5.1.2). Catalysed by pyrroline-5-carboxylate reductase: Ecym_7197.
4) L-Proline => (S)-1-Pyrroline-5-carboxylate. L-Proline + Quinone <=> (S)-1-Pyrroline-5-carboxylate + Hydroquinone (R01253, EC 1.5.5.2). Catalysed by proline dehydrogenase: Ecym_4224.

## Proline biosynthesis, glutamate => proline (module M00015, complete in this genome)
1) L-Glutamate => L-Glutamyl 5-phosphate. ATP + L-Glutamate <=> ADP + L-Glutamyl 5-phosphate (R00239, EC 2.7.2.11). Catalysed by glutamate 5-kinase: Ecym_3196.
2) L-Glutamyl 5-phosphate => L-Glutamate 5-semialdehyde. L-Glutamate 5-semialdehyde + Orthophosphate + NADP+ <=> L-Glutamyl 5-phosphate + NADPH + H+ (R03313, EC 1.2.1.41). Catalysed by glutamate-5-semialdehyde dehydrogenase: Ecym_5070.
3) L-Glutamate 5-semialdehyde <=> (S)-1-Pyrroline-5-carboxylate. L-Glutamate 5-semialdehyde <=> (S)-1-Pyrroline-5-carboxylate + H2O (R03314). Non-enzymatic.
4) (S)-1-Pyrroline-5-carboxylate <=> L-Proline. Reaction R01251 (Ecym_7197), as in step 3 of module M00972.

## Polyamine biosynthesis, arginine => ornithine => putrescine (module M00134, complete in this genome)
1) L-Arginine => L-Ornithine. L-Arginine + H2O <=> L-Ornithine + Urea (R00551, EC 3.5.3.1). Catalysed by arginase: Ecym_7096.
2) L-Ornithine => Putrescine. L-Ornithine <=> Putrescine + CO2 (R00670, EC 4.1.1.17). Catalysed by ornithine decarboxylase: Ecym_3237.

## Polyamine biosynthesis, arginine => agmatine => putrescine => spermidine (module M00133, partly present)
1) L-Arginine => Agmatine. Reaction R00566.
2) Agmatine => Putrescine. Reaction R01157.
3) New starting compound: S-Adenosyl-L-methionine => S-Adenosylmethioninamine. S-Adenosyl-L-methionine + H+ <=> S-Adenosylmethioninamine + CO2 (R00178, EC 4.1.1.50). Catalysed by S-adenosylmethionine decarboxylase: Ecym_7421.
4) S-Adenosylmethioninamine + Putrescine => Spermidine. S-Adenosylmethioninamine + Putrescine <=> 5'-Methylthioadenosine + Spermidine (R01920, EC 2.5.1.16). Catalysed by spermidine synthase: Ecym_3464.

## Further reactions
* N4-Acetylaminobutanal => 4-Acetamidobutanoate. N4-Acetylaminobutanal + NAD+ + H2O <=> 4-Acetamidobutanoate + NADH + H+ (R05050, EC 1.2.1.3). Catalysed by aldehyde dehydrogenase (NAD+): Ecym_3381, Ecym_5004.
* L-Glutamate 5-semialdehyde => L-Glutamate. L-Glutamate 5-semialdehyde + NADP+ + H2O <=> L-Glutamate + NADPH + H+ (R13148, EC 1.2.1.88). Catalysed by 1-pyrroline-5-carboxylate dehydrogenase: Ecym_3187.
* 4-Aminobutyraldehyde => 4-Aminobutanoate. 4-Aminobutyraldehyde + NADP+ + H2O <=> 4-Aminobutanoate + NADPH + H+ (R01986, EC 1.2.1.3). Catalysed by aldehyde dehydrogenase (NAD+): Ecym_3381, Ecym_5004.
* 4-Aminobutyraldehyde => 4-Aminobutanoate. 4-Aminobutyraldehyde + NAD+ + H2O <=> 4-Aminobutanoate + NADH + H+ (R02549, EC 1.2.1.3). Catalysed by aldehyde dehydrogenase (NAD+): Ecym_3381, Ecym_5004.
* Spermine => Spermidine. Spermine + Oxygen + H2O <=> Spermidine + 3-Aminopropanal + Hydrogen peroxide (R09076, EC 1.5.3.17). Catalysed by polyamine oxidase: Ecym_4580.
* Spermidine => Putrescine. Spermidine + Oxygen + H2O <=> Putrescine + 3-Aminopropanal + Hydrogen peroxide (R09077, EC 1.5.3.17). Catalysed by polyamine oxidase: Ecym_4580.
* L-Glutamate 5-semialdehyde => L-Glutamate. L-Glutamate 5-semialdehyde + NAD+ + H2O <=> L-Glutamate + NADH + H+ (R00245, EC 1.2.1.88). Catalysed by 1-pyrroline-5-carboxylate dehydrogenase: Ecym_3187.
* (S)-1-Pyrroline-5-carboxylate => L-Glutamate. (S)-1-Pyrroline-5-carboxylate + NAD+ + 2 H2O <=> L-Glutamate + NADH + H+ (R00707, EC 1.2.1.88). Catalysed by 1-pyrroline-5-carboxylate dehydrogenase: Ecym_3187.
* L-1-Pyrroline-3-hydroxy-5-carboxylate => Hydroxyproline. Hydroxyproline + NAD+ <=> L-1-Pyrroline-3-hydroxy-5-carboxylate + NADH + H+ (R03291, EC 1.5.1.2). Catalysed by pyrroline-5-carboxylate reductase: Ecym_7197.
* L-1-Pyrroline-3-hydroxy-5-carboxylate => Hydroxyproline. Hydroxyproline + NADP+ <=> L-1-Pyrroline-3-hydroxy-5-carboxylate + NADPH + H+ (R03293, EC 1.5.1.2). Catalysed by pyrroline-5-carboxylate reductase: Ecym_7197.
* L-4-Hydroxyglutamate semialdehyde => L-erythro-4-Hydroxyglutamate. L-erythro-4-Hydroxyglutamate + NADH + H+ <=> L-4-Hydroxyglutamate semialdehyde + NAD+ + H2O (R05051, EC 1.2.1.88). Catalysed by 1-pyrroline-5-carboxylate dehydrogenase: Ecym_3187.
* L-erythro-4-Hydroxyglutamate => (4R)-4-Hydroxy-2-oxoglutarate. L-erythro-4-Hydroxyglutamate + 2-Oxoglutarate <=> (4R)-4-Hydroxy-2-oxoglutarate + L-Glutamate (R05052, EC 2.6.1.1). Catalysed by aspartate aminotransferase, cytoplasmic: Ecym_6087; aspartate aminotransferase, mitochondrial: Ecym_7397.
* L-1-Pyrroline-3-hydroxy-5-carboxylate => L-erythro-4-Hydroxyglutamate. L-1-Pyrroline-3-hydroxy-5-carboxylate + NAD+ + 2 H2O <=> L-erythro-4-Hydroxyglutamate + NADH + H+ (R04444, EC 1.2.1.88). Catalysed by 1-pyrroline-5-carboxylate dehydrogenase: Ecym_3187.
* L-1-Pyrroline-3-hydroxy-5-carboxylate => L-erythro-4-Hydroxyglutamate. L-1-Pyrroline-3-hydroxy-5-carboxylate + NADP+ + 2 H2O <=> L-erythro-4-Hydroxyglutamate + NADPH + H+ (R04445, EC 1.2.1.88). Catalysed by 1-pyrroline-5-carboxylate dehydrogenase: Ecym_3187.

## Modules complete in this genome
* Polyamine biosynthesis, arginine => ornithine => putrescine (M00134)
* Proline biosynthesis, glutamate => proline (M00015)
* Proline degradation, proline => glutamate (M00970)
* Proline metabolism (M00972)
